A KEGG organism pathway
Organism: Phyllostomus discolor (pale spear-nosed bat) (Eukaryotes > Animals > Mammals > Chiroptera)
Genes are placed on KEGG's reference pathway by orthology. The organism may not use every step.

Interactions and regulation (reference wiring, genes placed by orthology):
Calcium cation activates TRPC1.
Serotonin activates HTR2B/HTR2A/118498392 [HTR2].
HTR2B/HTR2A/118498392 [HTR2] activates GNAQ.
GNAQ activates PLCB2 group (PLCB2, PLCB3, PLCB1, PLCB4).
PLCB2 group activates D-myo-Inositol 1,4,5-trisphosphate.
D-myo-Inositol 1,4,5-trisphosphate activates ITPR1/ITPR2/ITPR3.
Serotonin activates HTR3C group (HTR3C, HTR3B, HTR3A, 114490976 [HTR3], 114490979 [HTR3]), HTR4/HTR6/HTR7, HTR1F group (HTR1F, HTR1E, HTR1B, HTR1D, HTR1A) and HTR5A/114514343 [HTR5].
HTR2B/HTR2A/118498392 [HTR2] activates CACNA1C group (CACNA1C, CACNA1D, CACNA1F, CACNA1S).
GNAQ activates PLA2G4D group (PLA2G4D, PLA2G4E, PLA2G4F, PLA2G4B, PLA2G4A).
HTR5A/114514343 [HTR5] activates GNAI3 group (GNAI3, GNAI2, GNAI1, GNAO1, GNB1, GNB2, GNB3, GNB4, GNB5, GNG2, GNG3, GNG4, GNG5, GNG7, GNG8, GNG10, GNG11, GNG12, GNG14, GNG13, GNGT1, GNGT2, 114491310 [GNG5], 114503330 [GNG5], 114503354 [GNG5], 114509205 [GNG5], 118501090 [GNG10]).
GNAI3 group activates PLCB2 group and KCNJ3 group (KCNJ3, KCNJ6, KCNJ9, KCNJ5).
GNAI3 group inhibits CACNA1A/CACNA1B and ADCY5.
HTR1F group activates GNAI3 group.
HTR4/HTR6/HTR7 activates 114506244 [GNAS]/114507035 [GNAS].
114506244 [GNAS]/114507035 [GNAS] activates ADCY5.
Diacylglycerol activates PRKCA/PRKCB/PRKCG.
Calcium cation activates PRKCA/PRKCB/PRKCG.
PTGS1/PTGS2 indirectly inhibits ADCY5.
PRKCA/PRKCB/PRKCG inhibits CASP3.
Calcium cation indirectly activates HRAS/KRAS/NRAS and DUSP1.
DUSP1 inhibits MAPK3/MAPK1 by dephosphorylation.
MAPK3/MAPK1 activates PRKCA/PRKCB/PRKCG.
HRAS/KRAS/NRAS activates ARAF/BRAF/RAF1.
ARAF/BRAF/RAF1 activates MAP2K1.
MAP2K1 activates MAPK3/MAPK1 by phosphorylation.
RAPGEF3 activates 3',5'-Cyclic AMP.
3',5'-Cyclic AMP activates PRKACB/PRKACA.

Genes:
114504692: amine oxidase [flavin-containing] A-like [K00274; EC 1.4.3.4]
114505317: amine oxidase [flavin-containing] B isoform X1 [K00274; EC 1.4.3.4]
ALOX15 (114515339): LOW QUALITY PROTEIN: polyunsaturated fatty acid lipoxygenase ALOX15 [K00460; EC 1.13.11.33]
ALOX5 (114496046): polyunsaturated fatty acid 5-lipoxygenase isoform X1 [K00461; EC 1.13.11.34]
TPH1 (114499999): tryptophan 5-hydroxylase 1 isoform X3 [K00502; EC 1.14.16.4]
TPH2 (114513219): tryptophan 5-hydroxylase 2 [K00502; EC 1.14.16.4]
PTGS1 (114508591): prostaglandin G/H synthase 1 isoform X1 [K00509; EC 1.14.99.1]
DDC (114507932): aromatic-L-amino-acid decarboxylase isoform X1 [K01593; EC 4.1.1.28, 4.1.1.105]
CASP3 (114508735): caspase-3 [K02187; EC 3.4.22.56]
PRKCA (114502829): protein kinase C alpha type [K02677; EC 2.7.11.13]
HRAS (114499504): GTPase HRas isoform X2 [K02833]
HTR1F (114490890): 5-hydroxytryptamine receptor 1 [K04153]
HTR1E (114495309): 5-hydroxytryptamine receptor 1 [K04153]
HTR1B (114495638): 5-hydroxytryptamine receptor 1 [K04153]
HTR1D (114497574): 5-hydroxytryptamine receptor 1 [K04153]
HTR1A (114511613): 5-hydroxytryptamine receptor 1 [K04153]
HTR2B (114493886): 5-hydroxytryptamine receptor 2B isoform X1 [K04157]
HTR2A (114508752): 5-hydroxytryptamine receptor 2A isoform X1 [K04157]
118498392: 5-hydroxytryptamine receptor 2 [K04157]
HTR4 (114509861): 5-hydroxytryptamine receptor 4 isoform X1 [K04160]
HTR5A (114507989): 5-hydroxytryptamine receptor 5A [K04161]
114514343: 5-hydroxytryptamine receptor 5 [K04161]
HTR6 (114498107): 5-hydroxytryptamine receptor 6 [K04162]
HTR7 (114498037): 5-hydroxytryptamine receptor 7 isoform X1 [K04163]
CACNA1A (114502598): voltage-dependent P/Q-type calcium channel subunit alpha-1A isoform X1 [K04344]
PRKACB (114496184): cAMP-dependent protein kinase catalytic subunit beta isoform X1 [K04345; EC 2.7.11.11]
PRKACA (114502442): cAMP-dependent protein kinase catalytic subunit alpha isoform X1 [K04345; EC 2.7.11.11]
GNG12 (114497469): guanine nucleotide-binding protein G(I)/G(S)/G(O) subunit gamma-12 [K04347]
GNG14 (114503935): putative guanine nucleotide-binding protein G(I)/G(S)/G(O) subunit gamma-14 isoform X2 [K04347]
BRAF (114507230): serine/threonine-protein kinase B-raf isoform X2 [K04365; EC 2.7.11.1]
RAF1 (114501905): RAF proto-oncogene serine/threonine-protein kinase [K04366; EC 2.7.11.1]
MAP2K1 (114491735): dual specificity mitogen-activated protein kinase kinase 1 isoform X1 [K04368; EC 2.7.12.2]
MAPK3 (114496946): mitogen-activated protein kinase 3 [K04371; EC 2.7.11.24]
MAPK1 (114510156): mitogen-activated protein kinase 1 [K04371; EC 2.7.11.24]
APP (114489650): amyloid beta A4 protein [K04520]
GNAO1 (114488237): guanine nucleotide-binding protein G(o) subunit alpha isoform X1 [K04534]
GNB1 (114497196): guanine nucleotide-binding protein G(I)/G(S)/G(T) subunit beta-1 [K04536]
GNB2 (114496264): guanine nucleotide-binding protein G(I)/G(S)/G(T) subunit beta-2 isoform X1 [K04537]
GNB4 (114490635): guanine nucleotide-binding protein subunit beta-4 [K04538]
GNB5 (114492968): guanine nucleotide-binding protein subunit beta-5 isoform X2 [K04539]
GNG3 (114499738): guanine nucleotide-binding protein G(I)/G(S)/G(O) subunit gamma-3 [K04540]
GNG4 (114512408): guanine nucleotide-binding protein G(I)/G(S)/G(O) subunit gamma-4 [K04541]
114491310: guanine nucleotide-binding protein G(I)/G(S)/G(O) subunit gamma-5-like [K04542]
GNG5 (114497279): guanine nucleotide-binding protein G(I)/G(S)/G(O) subunit gamma-5 [K04542]
114503330: guanine nucleotide-binding protein G(I)/G(S)/G(O) subunit gamma-5-like [K04542]
114503354: guanine nucleotide-binding protein G(I)/G(S)/G(O) subunit gamma-5-like [K04542]
114509205: guanine nucleotide-binding protein G(I)/G(S)/G(O) subunit gamma-5-like [K04542]
GNG7 (114504035): guanine nucleotide-binding protein G(I)/G(S)/G(O) subunit gamma-7 [K04543]
GNG8 (114511666): guanine nucleotide-binding protein G(I)/G(S)/G(O) subunit gamma-8 [K04544]
GNG10 (114510782): guanine nucleotide-binding protein G(I)/G(S)/G(O) subunit gamma-10 [K04545]
118501090: guanine nucleotide-binding protein G(I)/G(S)/G(O) subunit gamma-10 [K04545]
GNG11 (114507650): guanine nucleotide-binding protein G(I)/G(S)/G(O) subunit gamma-11 [K04546]
GNG13 (114498108): guanine nucleotide-binding protein G(I)/G(S)/G(O) subunit gamma-13 [K04547]
GNGT1 (114508174): guanine nucleotide-binding protein G(T) subunit gamma-T1 [K04548]
GNGT2 (114504102): guanine nucleotide-binding protein G(I)/G(S)/G(O) subunit gamma-T2 [K04549]
GNAI3 (114488966): guanine nucleotide-binding protein G(i) subunit alpha [K04630]
GNAI2 (114501423): guanine nucleotide-binding protein G(i) subunit alpha-2 [K04630]
GNAI1 (114507572): guanine nucleotide-binding protein G(i) subunit alpha-1 [K04630]
114506244: guanine nucleotide-binding protein G(s) subunit alpha isoform X1 [K04632]
114507035: neuroendocrine secretory protein 55-like [K04632]
GNAQ (114508313): LOW QUALITY PROTEIN: guanine nucleotide-binding protein G(q) subunit alpha [K04634]
HTR3C (114490946): 5-hydroxytryptamine receptor 3 [K04819]
114490976: 5-hydroxytryptamine receptor 3 [K04819]
114490979: 5-hydroxytryptamine receptor 3 [K04819]
HTR3B (114498783): 5-hydroxytryptamine receptor 3 [K04819]
HTR3A (114500343): 5-hydroxytryptamine receptor 3 [K04819]
CACNA1B (114494895): voltage-dependent N-type calcium channel subunit alpha-1B isoform X10 [K04849]
CACNA1C (114512949): LOW QUALITY PROTEIN: voltage-dependent L-type calcium channel subunit alpha-1C [K04850]
CACNA1D (114501473): voltage-dependent L-type calcium channel subunit alpha-1D isoform X11 [K04851]
CACNA1F (114505705): voltage-dependent L-type calcium channel subunit alpha-1F [K04853]
CACNA1S (114512262): voltage-dependent L-type calcium channel subunit alpha-1S isoform X1 [K04857]
KCND2 (114508097): potassium voltage-gated channel Shal-related subfamily D member 2 [K04892]
KCNN2 (114507800): small conductance calcium-activated potassium channel protein 2 isoform X2 [K04943]
ITPR1 (114501461): LOW QUALITY PROTEIN: inositol 1,4,5-trisphosphate receptor type 1 [K04958]
ITPR2 (114513086): inositol 1,4,5-trisphosphate receptor type 2 isoform X1 [K04959]
ITPR3 (114493819): inositol 1,4,5-trisphosphate receptor type 3 isoform X2 [K04960]
TRPC1 (114491035): transient receptor potential cation channel subfamily C member 1 [K04964]
KCNJ3 (114495585): potassium inwardly-rectifying channel subfamily J member 3 [K04997]
KCNJ5 (114509865): potassium inwardly-rectifying channel subfamily J member 5 [K04999]
KCNJ6 (114491007): potassium inwardly-rectifying channel subfamily J member 6 [K05000]
KCNJ9 (114512170): potassium inwardly-rectifying channel subfamily J member 9 [K05002]
114497054: solute carrier family 6 (neurotransmitter transporter, serotonin) member 4 [K05037]
SLC6A4 (114504273): solute carrier family 6 (neurotransmitter transporter, serotonin) member 4 [K05037]
GABRB3 (114489798): gamma-aminobutyric acid receptor subunit beta [K05181]
GABRB1 (114492646): gamma-aminobutyric acid receptor subunit beta [K05181]
GABRB2 (114510102): gamma-aminobutyric acid receptor subunit beta [K05181]
PLCB2 (114492321): 1-phosphatidylinositol 4,5-bisphosphate phosphodiesterase beta-2 [K05858; EC 3.1.4.11]
PLCB3 (114499423): 1-phosphatidylinositol 4,5-bisphosphate phosphodiesterase beta-3 [K05858; EC 3.1.4.11]
PLCB1 (114506463): 1-phosphatidylinositol 4,5-bisphosphate phosphodiesterase beta-1 isoform X1 [K05858; EC 3.1.4.11]
PLCB4 (114506992): 1-phosphatidylinositol 4,5-bisphosphate phosphodiesterase beta-4 isoform X2 [K05858; EC 3.1.4.11]
114496070: cytochrome P450 2C21-like [K07413; EC 1.14.14.1]
114496071: cytochrome P450 2C21-like [K07413; EC 1.14.14.1]
114496072: cytochrome P450 2C19-like isoform X2 [K07413; EC 1.14.14.1]
114497455: cytochrome P450 2C44-like [K07413; EC 1.14.14.1]
114512883: cytochrome P450 2D14-like [K07414; EC 1.14.14.1]
114496360: cytochrome P450 2J2-like [K07418; EC 1.14.14.1, 1.14.14.73, 1.14.14.74, 1.14.14.75]
114496679: cytochrome P450 2J2-like [K07418; EC 1.14.14.1, 1.14.14.73, 1.14.14.74, 1.14.14.75]
114497261: cytochrome P450 2J2-like [K07418; EC 1.14.14.1, 1.14.14.73, 1.14.14.74, 1.14.14.75]
114497336: cytochrome P450 2J2-like isoform X1 [K07418; EC 1.14.14.1, 1.14.14.73, 1.14.14.74, 1.14.14.75]
114496555: cytochrome P450 4X1 isoform X2 [K07428; EC 1.14.14.1]
GNB3 (114512641): guanine nucleotide-binding protein G(I)/G(S)/G(T) subunit beta-3 [K07825]
GNG2 (114492498): guanine nucleotide-binding protein G(I)/G(S)/G(O) subunit gamma-2 [K07826]
KRAS (114512682): GTPase KRas isoform X1 [K07827]
NRAS (114489186): GTPase NRas [K07828]
RAPGEF3 (114513019): Rap guanine nucleotide exchange factor 3 [K08014]
114515157: arachidonate 12-lipoxygenase (R-type) [K08021; EC 1.13.11.-]
ADCY5 (114490544): adenylate cyclase type 5 [K08045; EC 4.6.1.1]
SLC18A2 (114497436): MFS transporter, DHA1 family, solute carrier family 18 (vesicular amine transporter), member A1/2 [K08155]
SLC18A1 (114503941): MFS transporter, DHA1 family, solute carrier family 18 (vesicular amine transporter), member A1/2 [K08155]
ARAF (114504860): serine/threonine-protein kinase A-Raf isoform X1 [K08845; EC 2.7.11.1]
PTGS2 (114511915): prostaglandin G/H synthase 2 [K11987; EC 1.14.99.1]
PLA2G4D (114492224): cytosolic phospholipase A2 delta [K16342; EC 3.1.1.4]
PLA2G4E (114492506): cytosolic phospholipase A2 epsilon isoform X1 [K16342; EC 3.1.1.4]
PLA2G4F (114492507): cytosolic phospholipase A2 zeta [K16342; EC 3.1.1.4]
PLA2G4B (114492921): cytosolic phospholipase A2 beta isoform X3 [K16342; EC 3.1.1.4]
PLA2G4A (114512046): cytosolic phospholipase A2 [K16342; EC 3.1.1.4]
PRKCB (114494685): LOW QUALITY PROTEIN: protein kinase C beta type [K19662; EC 2.7.11.13]
PRKCG (114511158): protein kinase C gamma type [K19663; EC 2.7.11.13]
DUSP1 (114510076): dual specificity protein phosphatase 1 [K21278; EC 3.1.3.16, 3.1.3.48]

This pathway is Serotonergic synapse - Phyllostomus discolor (pale spear-nosed bat).
KEGG pathway pdic04726
Class: Organismal Systems > Nervous system
